Pathway: Two-component system - Bermanella marisrubri
KEGG pathway bmar02020
Organism: Bermanella marisrubri (Prokaryotes > Bacteria > other Gammaproteobacteria > Bermanella)
Projected from a reference pathway through KEGG orthologs, so not all of it need apply to this organism.
Only part of this genome's gene assignments is listed here.
Class: Environmental Information Processing > Signal transduction

## Interactions and regulation (reference wiring, genes placed by orthology)
  Key: -> activation, -| inhibition, => induced expression, =| repressed expression, --- binding, -+- dissociation, ..> indirect effect, -/- lost interaction, ... state change.
  Orthophosphate is linked to phoR (relation type not given)
  phoR -> phoB (phosphorylation)
  phoB => HF888_04105 [ALP]
  csrA => HF888_04915 [barA]
  HF888_04915 [barA] -> uvrY (phosphorylation)
  L-Noradrenaline/L-Adrenaline -> HF888_05775 [qseC]
  Nitrogen is linked to glnL (relation type not given)
  glnL -> glnG (phosphorylation)
  glnG => glnA/HF888_10730 [glnA]/HF888_10740 [glnA]
  L-Noradrenaline/L-Adrenaline is linked to HF888_05775 [qseC] (relation type not given)
  the complex of HF888_11835 [cheA]/HF888_11960 [cheA] + HF888_15685 [mcp] -> HF888_11830 [cheB]/HF888_11935 [cheB] (phosphorylation)
  HF888_11830 [cheB]/HF888_11935 [cheB] -| HF888_15685 [mcp] (demethylation)
  HF888_11945 [cheR]/HF888_12155 [cheR] -> HF888_15685 [mcp] (methylation)
  Fe-enterobactin is linked to HF888_02910 [pfeS] (relation type not given)

## Genes
  ccoN (HF888_09715): cytochrome-c oxidase, cbb3-type subunit I [K00404; EC 7.1.1.9]
  ccoO (HF888_09720): cytochrome c oxidase cbb3-type subunit II [K00405]
  ccoP (HF888_09730): cytochrome c oxidase cbb3-type subunit III [K00406]
  petA (HF888_04210): ubiquinol-cytochrome c reductase iron-sulfur subunit [K00411; EC 7.1.1.8]
  HF888_15910: cytochrome ubiquinol oxidase subunit I [K00425; EC 7.1.1.7]
  cydB (HF888_15905): cytochrome d ubiquinol oxidase subunit II [K00426; EC 7.1.1.7]
  HF888_11945: protein-glutamate O-methyltransferase CheR [K00575; EC 2.1.1.80]
  HF888_12155: protein-glutamate O-methyltransferase CheR [K00575; EC 2.1.1.80]
  HF888_01750: acetyl-CoA C-acetyltransferase [K00626; EC 2.3.1.9]
  HF888_01875: thiolase family protein [K00626; EC 2.3.1.9]
  HF888_02770: acetyl-CoA C-acetyltransferase [K00626; EC 2.3.1.9]
  HF888_06300: acetyl-CoA C-acetyltransferase [K00626; EC 2.3.1.9]
  glnD (HF888_05070): [protein-PII] uridylyltransferase [K00990; EC 2.7.7.59]
  HF888_04105: alkaline phosphatase [K01077; EC 3.1.3.1]
  HF888_11400: phosphodiesterase [K01113; EC 3.1.3.1]
  wecB (HF888_03415): UDP-N-acetylglucosamine 2-epimerase (non-hydrolyzing) [K01791; EC 5.1.3.14]
  HF888_10730: glutamine synthetase [K01915; EC 6.3.1.2]
  HF888_10740: glutamine synthetase [K01915; EC 6.3.1.2]
  glnA (HF888_15330): glutamate--ammonia ligase [K01915; EC 6.3.1.2]
  HF888_15055: heme A synthase [K02259; EC 1.17.99.9]
  dnaA (HF888_00300): chromosomal replication initiator protein [K02313]
  flgM (HF888_12170): negative regulator of flagellin synthesis FlgM [K02398]
  HF888_12040: hypothetical protein [K02406]
  wecC (HF888_03420): UDP-N-acetyl-D-mannosamine dehydrogenase [K02472; EC 1.1.1.336]
  motA (HF888_14725): flagellar motor stator protein MotA [K02556]
  HF888_04170: HAMP domain-containing histidine kinase [K02668; EC 2.7.13.3]
  HF888_05050: HAMP domain-containing histidine kinase [K02668; EC 2.7.13.3]
  HF888_15685: methyl-accepting chemotaxis protein [K03406]
  HF888_11835: chemotaxis protein CheA [K03407; EC 2.7.13.3]
  HF888_11960: chemotaxis protein CheA [K03407; EC 2.7.13.3]
  HF888_11830: chemotaxis response regulator protein-glutamate methylesterase [K03412; EC 3.1.1.61, 3.5.1.44]
  HF888_11935: chemotaxis response regulator protein-glutamate methylesterase [K03412; EC 3.1.1.61, 3.5.1.44]
  csrA (HF888_12645): carbon storage regulator [K03563]
  HF888_04875: DegQ family serine endoprotease [K04771; EC 3.4.21.107]
  HF888_16010: response regulator [K06596]
  uraH (HF888_05380): hydroxyisourate hydrolase [K07127; EC 3.5.2.17]
  msrP (HF888_02805): methionine sulfoxide reductase catalytic subunit [K07147; EC 1.8.-.-]
  phoR (HF888_00520): phosphate regulon sensor histidine kinase PhoR [K07636; EC 2.7.13.3]
  HF888_10315: HAMP domain-containing protein [K07639; EC 2.7.13.3]
  HF888_13220: HAMP domain-containing protein [K07640; EC 2.7.13.3]
  HF888_05775: GHKL domain-containing protein [K07645; EC 2.7.13.3]
  phoB (HF888_00525): two-component system, OmpR family, phosphate regulon response regulator PhoB [K07657]
  HF888_04915: response regulator [K07678; EC 2.7.13.3]
  uvrY (HF888_07695): two-component system, NarL family, invasion response regulator UvrY [K07689]
  glnL (HF888_15340): nitrogen regulation protein NR(II) [K07708; EC 2.7.13.3]
  glnG (HF888_15345): two-component system, NtrC family, nitrogen regulation response regulator GlnG [K07712]
  HF888_00780: histidine kinase [K08082; EC 2.7.13.3]
  HF888_06740: TetR/AcrR family transcriptional regulator [K10913]
  HF888_12010: GHKL domain-containing protein [K10942; EC 2.7.13.3]
  HF888_00450: TRAP transporter large permease subunit [K11690]
  HF888_02875: HAMP domain-containing histidine kinase [K15011; EC 2.7.13.3]
  HF888_02910: HAMP domain-containing protein [K19609; EC 2.7.13.3]
  HF888_06020: response regulator [K20974; EC 2.7.13.3]
  HF888_07480: low molecular weight phosphotyrosine protein phosphatase [K25307; EC 3.1.3.48]
